Biotin biosynthesis in Ahniella affigens D13

Genome GCF_003015185.1 (Gammaproteobacteria); 7 of 8 orthologous groups present.

- UbiE, Ubiquinone/menaquinone biosynthesis C-methylase UbiE/MenG (COG2226): C7S18_RS00380 (WP_106889672.1, 294 aa), C7S18_RS00800 (WP_106889754.1, 339 aa), C7S18_RS01380 (WP_106889858.1, 242 aa), C7S18_RS04255 (WP_106890382.1, 246 aa), C7S18_RS06645 (WP_106890821.1, 308 aa), C7S18_RS11985 (WP_106891789.1, 251 aa), C7S18_RS12580 (WP_106891904.1, 206 aa), C7S18_RS15580 (WP_106892437.1, 249 aa), C7S18_RS18090 (WP_146151996.1, 311 aa)
- CypX, Cytochrome P450 (COG2124; EC 1.14.14.46): C7S18_RS08020 (WP_106891064.1, 422 aa), C7S18_RS08075 (WP_106891074.1, 409 aa), C7S18_RS15745 (WP_106892467.1, 465 aa)
- BioF, 7-keto-8-aminopelargonate synthetase (COG0156; EC 2.3.1.47): C7S18_RS07810 (WP_106891026.1, 400 aa), C7S18_RS22805 (WP_106893744.1, 401 aa)
- BioA, Adenosylmethionine-8-amino-7-oxononanoate aminotransferase (COG0161; EC 2.6.1.62): C7S18_RS04295 (WP_106890390.1, 455 aa), C7S18_RS07500 (WP_240623996.1, 443 aa), C7S18_RS09065 (WP_106891255.1, 451 aa)
- BioD, Dethiobiotin synthetase (COG0132; EC 6.3.3.3): C7S18_RS21650 (WP_106893535.1, 232 aa)
- BioB, Biotin synthase (COG0502; EC 2.8.1.6): C7S18_RS06555 (WP_106890804.1, 337 aa)
- BirA2, Biotin-protein ligase (COG0340; EC 6.3.4.15): C7S18_RS20710 (WP_106893357.1, 261 aa)
Not found in this genome: BioW (COG1424)
